Pyrimidine degradation in Intrasporangium calvum DSM 43043

Genome GCF_000184685.1 (Actinomycetota); 7 of 7 orthologous groups present.

- SsuD, Pyrimidine monooxygenase RutA (COG2141; EC 1.14.99.46): INTCA_RS02320 (WP_013491324.1, 328 aa), INTCA_RS02970 (WP_041308324.1, 308 aa), INTCA_RS03910 (WP_013491638.1, 294 aa), INTCA_RS04875 (WP_013491811.1, 309 aa), INTCA_RS06305 (WP_013492088.1, 339 aa), INTCA_RS06615 (WP_083807871.1, 143 aa), INTCA_RS06795 (WP_013492176.1, 305 aa), INTCA_RS08735 (WP_013492553.1, 286 aa), INTCA_RS08850 (WP_013492575.1, 354 aa), INTCA_RS09170 (WP_013492637.1, 391 aa), INTCA_RS11830 (WP_013493158.1, 334 aa), INTCA_RS15805 (WP_013493927.1, 378 aa), INTCA_RS16320 (WP_041307888.1, 288 aa), INTCA_RS16765 (WP_013494115.1, 337 aa), INTCA_RS17045 (WP_013494170.1, 339 aa), INTCA_RS17080 (WP_013494177.1, 342 aa), INTCA_RS17565 (WP_013494273.1, 269 aa), INTCA_RS18030 (WP_013494364.1, 306 aa)
- PncA, Ureidoacrylate amidohydrolase (COG1335; EC 3.5.1.110): INTCA_RS01015 (WP_013491081.1, 186 aa), INTCA_RS06655 (WP_013492153.1, 236 aa), INTCA_RS09260 (WP_013492655.1, 206 aa), INTCA_RS15960 (WP_013493957.1, 197 aa)
- RidA, Enamine deaminase RidA (COG0251; EC 3.5.99.10): INTCA_RS02420 (WP_013491344.1, 156 aa), INTCA_RS06705 (WP_013492162.1, 130 aa)
- NfnB, Malonic semialdehyde reductase (COG0778; EC 1.1.1.298): INTCA_RS09880 (WP_013492772.1, 208 aa)
- YdfG, 3-hydroxy acid dehydrogenase (COG4221; 1.1.1.298;EC 1.1.1.381): INTCA_RS10620 (WP_013492918.1, 247 aa), INTCA_RS14795 (WP_013493732.1, 264 aa)
- RutF, NADH-flavin reductase (COG1853; EC 1.5.1.42): INTCA_RS08255 (WP_013492456.1, 182 aa), INTCA_RS09585 (WP_013492718.1, 171 aa), INTCA_RS15940 (WP_013493953.1, 416 aa)
- UraA, Xanthine/uracil permease (COG2233): INTCA_RS05460 (WP_013491924.1, 493 aa)
